One subsystem of EMBL GEMs Endozoicomonas atrinae WP70, a genome-scale metabolic model of Endozoicomonas atrinae WP70: 10 reactions and 16 genes.
The model file names no subsystems; reactions are grouped by the subsystem or pathway that their identifiers have in BiGG, VMH, KEGG or MetaCyc, so a group may be only a fragment of its pathway.

1. Alanine racemase, EC 5.1.1.1
   L-Alanine <=> D-Alanine  (cytosol)
   Genes: WP_066013964.1

2. L-alanine transaminase, EC 2.6.1.2
   2-Oxoglutarate + L-Alanine <=> L-Glutamate + Pyruvate  (cytosol)
   Genes: WP_066016081.1 or WP_083232374.1

3. Aspartate transaminase, EC 2.6.1.1
   2-Oxoglutarate + L-Aspartate <=> L-Glutamate + Oxaloacetate  (cytosol)
   Genes: WP_066013168.1 or WP_066014840.1 or WP_066016272.1 or WP_066017443.1 or WP_083232374.1

4. E L-alanine-alpha-keto acid aminotransferase, EC 2.6.1.12
   L-Alanine + Oxaloacetate <=> L-Aspartate + Pyruvate  (cytosol)
   Genes: WP_066016915.1

5. Asparagine synthase (glutamine-hydrolysing), EC 6.3.5.4
   L-Aspartate + ATP + L-Glutamine + H2O => AMP + L-Asparagine + L-Glutamate + H+ + Diphosphate  (cytosol)
   Genes: WP_066015295.1 or WP_066015302.1 or WP_066018088.1

6. L-asparaginase, EC 3.5.1.38
   L-Asparagine + H2O => L-Aspartate + Ammonium  (cytosol)
   Genes: WP_066013256.1

7. L-aspartate oxidase, EC 1.4.3.2
   L-Aspartate + H2O + O2 => Hydrogen peroxide + Ammonium + Oxaloacetate  (cytosol)
   Genes: WP_066013236.1

8. L-aspartase, EC 4.3.1.1
   L-Aspartate => Fumarate + Ammonium  (cytosol)
   Genes: WP_066014845.1

9. Aspartate semialdehyde dehydrogenase  irreversible, EC 1.2.1.11
   4-Phospho-L-aspartate + H+ + NADPH => L-Aspartate 4-semialdehyde + NADP+ + Phosphate  (cytosol)
   Genes: WP_066014209.1 or WP_066014212.1

10. L-asparaginase, EC 3.5.1.38
   L-Asparagine + H2O => L-Aspartate + Ammonium  (periplasm)
   Genes: WP_066013256.1

Subsystem: Alanine and Aspartate Metabolism